glutathione-glutaredoxin redox reactions

Organism: Spirodela polyrhiza
Source: SpirodelaCyc enzyme list, placed on PMN pathways by enzyme name (computationally predicted pathway/genome database)

Reaction steps:
1. 2 glutathione + an oxidized glutaredoxin => glutathione disulfide + a reduced glutaredoxin (EC 1.8.4; PRODISULFREDUCT-A-RXN; spontaneous)
2. a protein with a disulfide bond + a reduced glutaredoxin => a protein with reduced L-cysteine residues + an oxidized glutaredoxin (EC 1.8.4; RXN0-7271)
   enzyme: glutaredoxin, encoded by SPIPO0G0162000, SPIPO23G0036500, SPIPO20G0029900, SPIPO1G0058800, SPIPO17G0037200

Genes (5): SPIPO0G0162000, SPIPO23G0036500, SPIPO20G0029900, SPIPO1G0058800, SPIPO17G0037200

Identifier: GLUT-REDOX-PWY
Pathway class: Reductant Biosynthesis
Evidence in the reference record: experimental

Summary (from the reference record of this pathway):
General background Thiols play several major roles in the cell; they help maintain the redox balance, keep a reduced environment, fight reactive oxygen and nitrogen species, and they are involved in the detoxification of many other toxins and stress-inducing factors (see glutathione-mediated detoxification ). In most organisms, the major thiol is the tripeptide glutathione (γ-Glu-Cys-Gly, known as GSH). Most of the glutathione pool is kept in its reduced form. For example, in E. coli, the ratio of reduced to oxidized glutathione is 200:1[PMID 11544348]. The functionality of GSH largely depends on its being in a reduced form. About this pathway Oxidative damage to proteins often results in the formation of mixed disulfides within the polypetides. A primary defense against this damage is mediated by the action of GSH-dependent thiol-disulfide oxidoreductases, also called thioltransferases and best known as glutaredoxins (Grx). These proteins reduce the protein disulfide groups back to their native form [PMID 9571241]. Functional glutaredoxins have been identified in poplar. In vitro assays have confirmed the ability of at least one poplar Grx to can transfer electrons to selected enzymes [PMID 12626113] and GSH and glutathione reductase are added to these reactions to maintain a pool of reduced glutaredoxin [PMID 14675753]. The glutaredoxins, which are oxidized during this process, are reduced back to active form with electrons that are donated by reduced GSH molecules. In this reaction, two molecules of the reduced form GSH are oxidized, condensing into the single molecule glutathione disulfide. The disulfide is reduced back into two individual GSH molecules by the action of the enzyme glutathione reductase. Protein structure determination experiments provide evidence that poplar Grx binds to GSH [PMID 12777768, 17460036]. Another redox cycle involving glutathione, which is found in eukaryotic organisms, is described in glutathione-peroxide redox reactions.
